# mitogen activated protein kinase signaling pathway

Organism: Chinchilla lanigera
Source: Rat Genome Database Pathway Ontology annotations
Evidence codes: ISO sequence orthology

The mitogen-activated protein kinase pathway groups several serine/threonine protein kinase mediated cascades in response to a number of extracellular stimuli. A characteristic feature of these cascades is the presence of at least three kinases in series leading to the activation of a multifunctional MAP kinase.

Genes annotated directly (4):
- Erbb2 (erb-b2 receptor tyrosine kinase 2): ISO PMID:16168116
- Pak1 (p21 (RAC1) activated kinase 1): ISO PMID:9779826
- Shc1 (SHC adaptor protein 1): ISO PMID:12837289
- Tsc2 (TSC complex subunit 2): ISO PMID:14612383

Further genes annotated to more specific terms (95):
Adm Araf Atm Bnip2 Braf Calm1 Calm2 Calm3 Camk2b Ccm2 Cdc42 Cdon Dlk1 Dusp1 Dusp10 Dusp16 Dusp19 Dusp6 Dusp8 Dusp9 Gadd45a Gadd45b Gadd45g Gper1 Hras
Irf1 Kras Ksr1 Ksr2 Map2k1 Map2k2 Map2k3 Map2k4 Map2k5 Map2k6 Map2k7 Map3k1 Map3k10 Map3k11 Map3k12 Map3k13 Map3k2 Map3k20 Map3k21 Map3k3 Map3k4 Map3k5 Map3k6 Map3k7 Map3k8
Map3k9 Mapk1 Mapk10 Mapk11 Mapk12 Mapk13 Mapk14 Mapk3 Mapk7 Mapk8 Mapk8ip1 Mapk8ip2 Mapk8ip3 Mapk9 Mapkapk2 Mapkapk3 Mapkapk5 Mknk1 Mknk2 Nras Pebp1 Ppm1d Prkcd Ptk2b Rac1
Raf1 Rapgef1 Rps6ka1 Rps6ka2 Rps6ka3 Rps6ka4 Rps6ka5 Rps6ka6 S1pr1 Sh2d2a Smad1 Spag9 Tab1 Tab2 Taok1 Taok2 Taok3 Traf2 Traf6 Wnk1

Identifier: PW:0000007
Parent terms: is a signaling pathway; is a serine/threonine-specific kinase mediated signaling pathway
Child terms with annotated genes: the extracellular signal-regulated Raf/Mek/Erk signaling pathway (30); stress-regulated MAPK signaling pathway (68); altered mitogen activated protein kinase pathway (6); Erk5 MAPK signaling pathway (6)
